EMBL GEMs Corynebacterium falsenii DSM 44353 BL 8171: Transport
Organism: Corynebacterium falsenii DSM 44353 BL 8171
76 reactions and 59 genes.
The model file names no subsystems; reactions are grouped by the subsystem or pathway that their identifiers have in BiGG, VMH, KEGG or MetaCyc, so a group may be only a fragment of its pathway.

- Acetyl-cystine-bimane [cytosol] <-> Acetyl-cystine-bimane [extracellular space]. ACYSBMNt, no gene assigned.
- L-Arabinose [extracellular space] + H+ [extracellular space] <-> L-Arabinose [cytosol] + H+ [cytosol]. L-arabinose transport via proton symport, encoded by LA343_RS01050.
- L-Aspartate [extracellular space] + H+ [extracellular space] <-> L-Aspartate [cytosol] + H+ [cytosol]. L aspartate reversible transport via proton symport, encoded by LA343_RS04905.
- Beta-Alanine [extracellular space] + H+ [extracellular space] -> Beta-Alanine [cytosol] + H+ [cytosol]. Beta Alanine transport in via proton symport, encoded by WP_025402966.1.
- Bimane [cytosol] <-> Bimane [extracellular space]. BMNt, no gene assigned.
- ATP [cytosol] + Calcium [cytosol] + H2O [cytosol] -> ADP [cytosol] + H+ [cytosol] + Phosphate [cytosol] + Calcium [extracellular space]. Calcium efflux  via ABC system (EC 3.6.3, 3.6.3.8), encoded by LA343_RS03640.
- ATP [cytosol] + Cadmium [cytosol] + H2O [cytosol] -> ADP [cytosol] + H+ [cytosol] + Phosphate [cytosol] + Cadmium [extracellular space]. Cadmium transport out via ABC system (EC 3.6.3.46), encoded by LA343_RS05625.
- Cadmium [cytosol] + H+ [extracellular space] + Potassium [extracellular space] -> H+ [cytosol] + Potassium [cytosol] + Cadmium [extracellular space]. Cadminum transport out via antiport, encoded by LA343_RS09545.
- ATP [cytosol] + H2O [cytosol] + Choline [extracellular space] -> ADP [cytosol] + Choline [cytosol] + H+ [cytosol] + Phosphate [cytosol]. Choline transport via ABC system, encoded by WP_025401888.1 and LA343_RS03035 and LA343_RS03040 and LA343_RS03045.
- ATP [cytosol] + H2O [cytosol] + L-Carnitine [extracellular space] -> ADP [cytosol] + L-Carnitine [cytosol] + H+ [cytosol] + Phosphate [cytosol]. L-carnitine transport via ABC system, encoded by WP_025401888.1 and LA343_RS03035 and LA343_RS03040 and LA343_RS03045.
- Cytosine [extracellular space] + H+ [extracellular space] -> Cytosine [cytosol] + H+ [cytosol]. Cytosine transport in via proton symport, encoded by WP_039911688.1.
- Cys-Gly [extracellular space] + H+ [extracellular space] -> Cys-Gly [cytosol] + H+ [cytosol]. Cys Gly transport in via symport, no gene assigned.
- Cytidine [extracellular space] + H+ [extracellular space] -> Cytidine [cytosol] + H+ [cytosol]. Cytidine transport in via proton symport, encoded by LA343_RS06950.
- H+ [extracellular space] + Diacetyl [cytosol] -> H+ [cytosol] + Diacetyl [extracellular space]. Diacetyl transport out via proton antiport, no gene assigned.
- D-Alanine [extracellular space] + H+ [extracellular space] <-> D-Alanine [cytosol] + H+ [cytosol]. D-alanine transport via proton symport, encoded by LA343_RS04750 or LA343_RS08570.
- Dodecanoate (n-C12:0) [periplasm] + H+ [periplasm] -> Dodecanoate (n-C12:0) [cytosol] + H+ [cytosol]. Dodecanoate transport via proton symport, no gene assigned.
- H+ [extracellular space] + D-Serine [extracellular space] <-> H+ [cytosol] + D-Serine [cytosol]. D-serine transport via proton symport, encoded by LA343_RS04750.
- ATP [cytosol] + H2O [cytosol] + Fe2+ [extracellular space] -> ADP [cytosol] + Fe2+ [cytosol] + H+ [cytosol] + Phosphate [cytosol]. Iron (II) transport via ABC system, encoded by obgE.
- Fe3+ [extracellular space] -> Fe3+ [cytosol]. Ferric iron uptake, plasma membrane, encoded by LA343_RS05820.
- Fumarate [extracellular space] + H+ [extracellular space] <-> Fumarate [cytosol] + H+ [cytosol]. Fumarate reversible transport via symport, encoded by LA343_RS06455.
- D-Galactose [extracellular space] + H+ [extracellular space] -> D-Galactose [cytosol] + H+ [cytosol]. D galactose transport in via proton symport, encoded by LA343_RS01050.
- H+ [extracellular space] + D Gluconate [extracellular space] -> H+ [cytosol] + D Gluconate [cytosol]. D gluconate transport via proton symport, encoded by LA343_RS02490.
- D-Gluconate [extracellular space] + H+ [extracellular space] <-> D-Gluconate [cytosol] + H+ [cytosol]. D-gluconate transport via proton symport, reversible, encoded by LA343_RS02490.
- D-Glucuronate [extracellular space] + H+ [extracellular space] <-> D-Glucuronate [cytosol] + H+ [cytosol]. D-glucuronate transport via proton symport, reversible, no gene assigned.
- ATP [cytosol] + H2O [cytosol] + L-Glutamine [extracellular space] -> ADP [cytosol] + L-Glutamine [cytosol] + H+ [cytosol] + Phosphate [cytosol]. L-glutamine transport via ABC system (EC 3.6.3.21), encoded by LA343_RS08110 and LA343_RS08115 and LA343_RS08120 and LA343_RS08105.
- ATP [cytosol] + H2O [cytosol] + L-Glutamate [extracellular space] -> ADP [cytosol] + L-Glutamate [cytosol] + H+ [cytosol] + Phosphate [cytosol]. L-glutamate transport via ABC system (EC 3.6.3.21), encoded by LA343_RS06590 and LA343_RS06595.
- L-Glutamate [extracellular space] + H+ [extracellular space] <-> L-Glutamate [cytosol] + H+ [cytosol]. L glutamate transport via proton symport  reversible, encoded by LA343_RS04905.
- L-Glutamate [extracellular space] + Sodium [extracellular space] -> L-Glutamate [cytosol] + Sodium [cytosol]. Na+/glutamate symport, encoded by LA343_RS04905.
- ATP [cytosol] + H2O [cytosol] + Glycine betaine [extracellular space] -> ADP [cytosol] + Glycine betaine [cytosol] + H+ [cytosol] + Phosphate [cytosol]. Glycine betaine transport via ABC system, encoded by WP_025401888.1 and LA343_RS03035 and LA343_RS03040 and LA343_RS03045.
- Glycine betaine [extracellular space] + H+ [extracellular space] <-> Glycine betaine [cytosol] + H+ [cytosol]. Glycine betaine transport via proton symport, reversible, encoded by LA343_RS10375 or LA343_RS05345.
- ATP [cytosol] + H2O [cytosol] + Glycerol 3-phosphate [extracellular space] -> ADP [cytosol] + Glycerol 3-phosphate [cytosol] + H+ [cytosol] + Phosphate [cytosol]. Sn-Glycerol 3-phosphate transport via ABC system (EC 3.6.3.20), encoded by LA343_RS09550 and LA343_RS09560 and WP_025403108.1 and LA343_RS09555.
- Hg2+ [extracellular space] <-> Hg2+ [cytosol]. Mercury transport, encoded by LA343_RS05045.
- H+ [extracellular space] + L-Isoleucine [extracellular space] <-> H+ [cytosol] + L-Isoleucine [cytosol]. L isoleucine reversible transport via proton symport, encoded by WP_081737396.1 or WP_081737449.1 or (WP_081737383.1 and WP_081737450.1).
- H+ [extracellular space] + Myo-Inositol [extracellular space] <-> H+ [cytosol] + Myo-Inositol [cytosol]. Inositol transport in via proton symport, no gene assigned.
- ATP [cytosol] + H2O [cytosol] + Potassium [extracellular space] -> ADP [cytosol] + H+ [cytosol] + Potassium [cytosol] + Phosphate [cytosol]. Potassium ABC transporter (EC 3.6.3.12), encoded by kdpA and kdpB and kdpC.
- H+ [extracellular space] + L-Leucine [extracellular space] <-> H+ [cytosol] + L-Leucine [cytosol]. L leucine reversible transport via proton symport, encoded by WP_081737396.1 or WP_081737449.1 or (WP_081737383.1 and WP_081737450.1).
- L-Leucine [periplasm] + Sodium [periplasm] <-> L-Leucine [cytosol] + Sodium [cytosol]. L-leucine transport in via sodium symport, encoded by WP_081737396.1.
- H+ [extracellular space] + L-Malate [extracellular space] <-> H+ [cytosol] + L-Malate [cytosol]. L malate reversible transport via proton symport, encoded by LA343_RS06455.
- H+ [periplasm] + L-Malate [periplasm] <-> H+ [cytosol] + L-Malate [cytosol]. Malate transport via diffusion (periplasm to cytosol), no gene assigned.
- ATP [cytosol] + H2O [cytosol] + Maltose [extracellular space] -> ADP [cytosol] + H+ [cytosol] + Maltose [cytosol] + Phosphate [cytosol]. Maltose transport via ABC system (EC 3.6.3.19), no gene assigned.
- ATP [cytosol] + H2O [cytosol] + L-Methionine [extracellular space] -> ADP [cytosol] + H+ [cytosol] + L-Methionine [cytosol] + Phosphate [cytosol]. L-methionine transport via ABC system, encoded by LA343_RS11240 and LA343_RS11245 and LA343_RS01125.
- Magnesium [extracellular space] -> Magnesium [cytosol]. Magnesium transport in/out via permease (no H+), encoded by mgtE or LA343_RS09460.
- H+ [extracellular space] + Mn2+ [extracellular space] -> H+ [cytosol] + Mn2+ [cytosol]. Manganese transport in via proton symport, encoded by LA343_RS05795 or LA343_RS01875.
- ATP [cytosol] + H2O [cytosol] + Molybdate [extracellular space] -> ADP [cytosol] + H+ [cytosol] + Molybdate [cytosol] + Phosphate [cytosol]. Molybdate transport via ABC system (EC 3.6.3.29), no gene assigned.
- Sodium [cytosol] + 2 H+ [extracellular space] -> 2 H+ [cytosol] + Sodium [extracellular space]. Sodium proton antiporter (H:NA is 2), encoded by LA343_RS04735.
- ATP [cytosol] + H2O [cytosol] + Nickel [extracellular space] -> ADP [cytosol] + H+ [cytosol] + Nickel [cytosol] + Phosphate [cytosol]. Nickel transport via ABC system (EC 3.6.3.24), encoded by LA343_RS06415 or (ftsE and LA343_RS06415).
- H+ [extracellular space] + Nitrite [extracellular space] <-> H+ [cytosol] + Nitrite [cytosol]. Nitrite transport in via proton symport, reversible, encoded by LA343_RS00215.
- H+ [extracellular space] + Nitrate [extracellular space] -> H+ [cytosol] + Nitrate [cytosol]. Nitrate transport in via proton symport, no gene assigned.
- H+ [periplasm] + Undecaprenyl diphosphate galactose-rhamnose-mannose-abequose-acetyl [cytosol] -> H+ [cytosol] + Undecaprenyl diphosphate galactose-rhamnose-mannose-abequose-acetyl [periplasm]. O-antigen unit (O5) translocase, no gene assigned.
- Undecaprenyl diphosphate galactose-rhamnose-mannose-abequose-acetyl [periplasm] -> Undecaprenyl diphosphate galactose-rhamnose-mannose-abequose-acetyl [extracellular space]. O-antigen unit (O5) translocase, no gene assigned.
- H+ [extracellular space] + Octadecanoate (n-C18:0) [extracellular space] -> H+ [cytosol] + Octadecanoate (n-C18:0) [cytosol]. Octadecanoate transport via proton symport, no gene assigned.
- H+ [periplasm] + Octadecanoate (n-C18:0) [periplasm] -> H+ [cytosol] + Octadecanoate (n-C18:0) [cytosol]. Octadecanoate transport via proton symport, no gene assigned.
- H+ [periplasm] + Octadecenoate (n-C18:1) [periplasm] -> H+ [cytosol] + Octadecenoate (n-C18:1) [cytosol]. Octadecenoate transport via proton symport, no gene assigned.
- Phthiocerol dimycocerosate A (Mtb) [cytosol] -> Phthiocerol dimycocerosate A (Mtb) [extracellular space]. Pdima translocase, no gene assigned.
- ATP [cytosol] + H2O [cytosol] + Phosphate [extracellular space] -> ADP [cytosol] + H+ [cytosol] + 2 Phosphate [cytosol]. Phosphate transport via ABC system (EC 3.6.3.27), encoded by pstB.
- 3 Sodium [extracellular space] + Phosphate [extracellular space] -> 3 Sodium [cytosol] + Phosphate [cytosol]. Phosphate transport in/out via three Na+ symporter, encoded by WP_052337544.1.
- ATP [cytosol] + H2O [cytosol] + L-Proline [extracellular space] -> ADP [cytosol] + H+ [cytosol] + Phosphate [cytosol] + L-Proline [cytosol]. L-proline transport via ABC system, encoded by WP_025401888.1 and LA343_RS03035 and LA343_RS03040 and LA343_RS03045.
- H+ [extracellular space] + Shikimate [extracellular space] <-> H+ [cytosol] + Shikimate [cytosol]. SKMt2, encoded by LA343_RS07080.
- Sulfur [extracellular space] <-> Sulfur [cytosol]. Sulfur diffusion, spontaneous (no gene).
- ATP [cytosol] + H2O [cytosol] + Sulfate [extracellular space] -> ADP [cytosol] + H+ [cytosol] + Phosphate [cytosol] + Sulfate [cytosol]. Sulfate transport via ABC system (EC 3.6.3.25), no gene assigned.
- ATP [cytosol] + H2O [cytosol] + Taurine [extracellular space] -> ADP [cytosol] + H+ [cytosol] + Phosphate [cytosol] + Taurine [cytosol]. Taurine transport via ABC system (EC 3.6.3.36), no gene assigned.
- H+ [extracellular space] + Thymidine [extracellular space] -> H+ [cytosol] + Thymidine [cytosol]. Thymidine transport in via proton symport, encoded by LA343_RS06950.
- H+ [extracellular space] + Thymine [extracellular space] <-> H+ [cytosol] + Thymine [cytosol]. Thymine transport inout via proton symport, no gene assigned.
- H+ [extracellular space] + L-Threonine [extracellular space] <-> H+ [cytosol] + L-Threonine [cytosol]. L threonine reversible transport via proton symport, encoded by thrE.
- H+ [extracellular space] + Uracil [extracellular space] -> H+ [cytosol] + Uracil [cytosol]. Uracil transport in via proton symport, encoded by LA343_RS08065.
- H+ [extracellular space] + Urate [extracellular space] <-> H+ [cytosol] + Urate [cytosol]. Urate permease, encoded by LA343_RS04350.
- H+ [extracellular space] + L-Valine [extracellular space] <-> H+ [cytosol] + L-Valine [cytosol]. L valine reversible transport via proton symport, encoded by WP_081737396.1 or WP_081737449.1 or (WP_081737383.1 and WP_081737450.1).
- H+ [extracellular space] + Xanthine [extracellular space] -> H+ [cytosol] + Xanthine [cytosol]. Xanthine transport in via proton symport, encoded by LA343_RS04350 or WP_081737387.1.
- Citrate [extracellular space] + Co2+ [extracellular space] + H+ [extracellular space] -> Citrate [cytosol] + Co2+ [cytosol] + H+ [cytosol]. Citrate transport in via Co complex, no gene assigned.
- Co2+ [cytosol] <-> Co2+ [extracellular space]. Cobalt (Co+2) transport via diffusion (extracellular to cytoplasm), no gene assigned.
- Citrate [extracellular space] + H+ [extracellular space] + Zinc [extracellular space] -> Citrate [cytosol] + H+ [cytosol] + Zinc [cytosol]. Citrate transport in via Zn complex, no gene assigned.
- Zinc [cytosol] + H+ [extracellular space] + Potassium [extracellular space] -> H+ [cytosol] + Potassium [cytosol] + Zinc [extracellular space]. Zinc transport out via antiport, encoded by LA343_RS09545.
- ATP [cytosol] + H2O [cytosol] + Cu2+ [extracellular space] -> ADP [cytosol] + Cu2+ [cytosol] + H+ [cytosol] + Phosphate [cytosol]. Copper transport via ABC system (EC 3.6.3.4), encoded by LA343_RS05555.
- ATP [cytosol] + Cu2+ [cytosol] + H2O [cytosol] -> ADP [cytosol] + H+ [cytosol] + Phosphate [cytosol] + Cu2+ [extracellular space]. Copper export via ATPase (EC 3.6.3.4), encoded by LA343_RS05555 or LA343_RS09710 or WP_081737409.1.
- Formate [extracellular space] + H+ [extracellular space] -> Formate [cytosol] + H+ [cytosol]. Formate transport in via proton symport, encoded by LA343_RS00215.
- Formate [cytosol] + H+ [extracellular space] -> H+ [cytosol] + Formate [extracellular space]. Formate transport out via proton antiport, encoded by LA343_RS00215.